Thiamine metabolism - Mesoplasma tabanidae
KEGG pathway mtab00730
Organism: Mesoplasma tabanidae (Prokaryotes > Bacteria > Mycoplasmatota > Mesoplasma)
Genes are placed on KEGG's reference pathway by orthology. The organism may not use every step.
Class: Metabolism > Metabolism of cofactors and vitamins

## Reactions
* Adenylyl-[sulfur-carrier protein] => Thiocarboxy-[sulfur-carrier protein]. [Enzyme]-S-sulfanylcysteine + Adenylyl-[sulfur-carrier protein] + Reduced acceptor <=> AMP + Thiocarboxy-[sulfur-carrier protein] + [Enzyme]-cysteine + Acceptor (R07461, EC 2.8.1.4). Catalysed by tRNA uracil 4-sulfurtransferase: thiI (MTABA_v1c06330).
* Thiamin monophosphate => Thiamine. Thiamin monophosphate + H2O <=> Thiamine + Orthophosphate (R02135, EC 3.1.3.100). Catalysed by ribosome biogenesis GTPase / thiamine phosphate phosphatase: engC (MTABA_v1c02310).
* Thiamine => Thiamin diphosphate. ATP + Thiamine <=> AMP + Thiamin diphosphate (R00619, EC 2.7.6.2). Catalysed by thiamine pyrophosphokinase: thiN (MTABA_v1c02330).
* Thiamin diphosphate => Thiamin monophosphate. Thiamin diphosphate + H2O <=> Thiamin monophosphate + Orthophosphate (R00615, EC 3.6.1.-). Catalysed by ribosome biogenesis GTPase / thiamine phosphate phosphatase: engC.
* Thiamin diphosphate => Thiamin triphosphate. Thiamin diphosphate + ADP <=> Thiamin triphosphate + AMP (R11319, EC 2.7.4.3). Catalysed by adenylate kinase: adk (MTABA_v1c01510).
